One subsystem of EMBL GEMs Malonomonas rubra DSM 5091, a genome-scale metabolic model of Malonomonas rubra DSM 5091: 52 reactions and 52 genes.
The model file names no subsystems; reactions are grouped by the subsystem or pathway that their identifiers have in BiGG, VMH, KEGG or MetaCyc, so a group may be only a fragment of its pathway.

1. 2 Phosphoglycolate transport inout via proton symport
   H+ [extracellular space] + 2-Phosphoglycolate [extracellular space] ⇌ 2-Phosphoglycolate [cytosol] + H+ [cytosol]

2. N acetyl D mannosamine proton symport
   N-Acetyl-D-mannosamine [extracellular space] + H+ [extracellular space] → N-Acetyl-D-mannosamine [cytosol] + H+ [cytosol]

3. Adenosine transport in via proton symport
   Adenosine [extracellular space] + H+ [extracellular space] → Adenosine [cytosol] + H+ [cytosol]
   Genes: WP_072909510.1

4. Agmatine/putrescine antiporter (periplasm)
   Putrescine [cytosol] + Agmatine [periplasm] ⇌ Agmatine [cytosol] + Putrescine [periplasm]
   Genes: WP_072909486.1

5. L-alanine transport via ABC system
   ATP [cytosol] + H2O [cytosol] + L-Alanine [extracellular space] → ADP [cytosol] + L-Alanine [cytosol] + H+ [cytosol] + Phosphate [cytosol]
   Genes: (WP_072905062.1 and WP_072905063.1 and WP_072905064.1 and WP_072905065.1 and WP_072908499.1) or (WP_072905063.1 and WP_072908491.1 and WP_072908982.1 and WP_072908983.1 and WP_072908984.1)

6. Calcium efflux  via ABC system, EC 3.6.3, 3.6.3.8
   ATP [cytosol] + Calcium [cytosol] + H2O [cytosol] → ADP [cytosol] + H+ [cytosol] + Phosphate [cytosol] + Calcium [extracellular space]
   Genes: WP_072905965.1

7. Cadmium transport out via ABC system, EC 3.6.3.46
   ATP [cytosol] + Cadmium [cytosol] + H2O [cytosol] → ADP [cytosol] + H+ [cytosol] + Phosphate [cytosol] + Cadmium [extracellular space]
   Genes: WP_084091984.1

8. Citrate transport in via Ni complex
   Citrate [extracellular space] + H+ [extracellular space] + Nickel [extracellular space] → Citrate [cytosol] + H+ [cytosol] + Nickel [cytosol]

9. Cobalt (Co+2) transport via diffusion (extracellular to cytoplasm)
   Co2+ [cytosol] ⇌ Co2+ [extracellular space]
   Genes: WP_072907497.1

10. Cys Gly transport in via symport
   Cys-Gly [extracellular space] + H+ [extracellular space] → Cys-Gly [cytosol] + H+ [cytosol]

11. Cytidine transport in via proton symport
   Cytidine [extracellular space] + H+ [extracellular space] → Cytidine [cytosol] + H+ [cytosol]
   Genes: WP_072909510.1

12. Dodecanoate transport via proton symport
   Dodecanoate (n-C12:0) [periplasm] + H+ [periplasm] → Dodecanoate (n-C12:0) [cytosol] + H+ [cytosol]

13. Dihydroxyacetone transport via facilitated diffusion
   Dihydroxyacetone [extracellular space] ⇌ Dihydroxyacetone [cytosol]

14. Ethanesulfonate transport via ABC system
   ATP [cytosol] + H2O [cytosol] + Ethanesulfonate [extracellular space] → ADP [cytosol] + H+ [cytosol] + Phosphate [cytosol] + Ethanesulfonate [cytosol]

15. Iron (II) transport via ABC system
   ATP [cytosol] + H2O [cytosol] + Fe2+ [extracellular space] → ADP [cytosol] + Fe2+ [cytosol] + H+ [cytosol] + Phosphate [cytosol]
   Genes: WP_072905637.1 or WP_072906023.1 or WP_072907550.1

16. Folate transport via proton simport
   H+ [extracellular space] + Folate [extracellular space] ⇌ H+ [cytosol] + Folate [cytosol]

17. D-fructose transport via PEP:Pyr PTS
   Phosphoenolpyruvate [cytosol] + D-Fructose [extracellular space] → D-Fructose 1-phosphate [cytosol] + Pyruvate [cytosol]
   Genes: WP_072905930.1 or (WP_072908771.1 and WP_072908772.1) or (WP_072905914.1 and WP_072905916.1 and WP_072905930.1)

18. D-galacturonate transport via proton symport, reversible
   D-Galacturonate [extracellular space] + H+ [extracellular space] ⇌ D-Galacturonate [cytosol] + H+ [cytosol]
   Genes: WP_072908157.1

19. D-glucuronate transport via proton symport, reversible
   D-Glucuronate [extracellular space] + H+ [extracellular space] ⇌ D-Glucuronate [cytosol] + H+ [cytosol]
   Genes: WP_072908157.1

20. L-glutamate transport via ABC system, EC 3.6.3.21
   ATP [cytosol] + H2O [cytosol] + L-Glutamate [extracellular space] → ADP [cytosol] + L-Glutamate [cytosol] + H+ [cytosol] + Phosphate [cytosol]
   Genes: WP_072910078.1 and WP_072910088.1

21. Glycine transport via ABC system
   ATP [cytosol] + H2O [cytosol] + Glycine [periplasm] → ADP [cytosol] + Glycine [cytosol] + H+ [cytosol] + Phosphate [cytosol]
   Genes: WP_072908943.1 and WP_072908944.1 and WP_072908945.1 and WP_084092052.1

22. Glycine betaine transport via proton symport, reversible
   Glycine betaine [extracellular space] + H+ [extracellular space] ⇌ Glycine betaine [cytosol] + H+ [cytosol]

23. Glycerol transport via uniport (facilitated diffusion)
   Glycerol [extracellular space] → Glycerol [cytosol]
   Genes: WP_072909825.1

24. Hexadecanoate transport via proton symport
   H+ [extracellular space] + Hexadecanoate (n-C16:0) [extracellular space] → H+ [cytosol] + Hexadecanoate (n-C16:0) [cytosol]
   Genes: WP_072908059.1

25. Hexadecanoate transport via proton symport
   H+ [periplasm] + Hexadecanoate (n-C16:0) [periplasm] → H+ [cytosol] + Hexadecanoate (n-C16:0) [cytosol]
   Genes: WP_072908059.1

26. L-isoleucine transport via ABC system
   ATP [cytosol] + H2O [cytosol] + L-Isoleucine [extracellular space] → ADP [cytosol] + H+ [cytosol] + L-Isoleucine [cytosol] + Phosphate [cytosol]
   Genes: (WP_072905062.1 and WP_072905063.1 and WP_072905064.1 and WP_072905065.1 and WP_072908499.1) or (WP_072905063.1 and WP_072908491.1 and WP_072908982.1 and WP_072908983.1 and WP_072908984.1)

27. Potassium transport via uniport (facilitated diffusion)
   Potassium [extracellular space] → Potassium [cytosol]
   Genes: WP_072907408.1

28. L-leucine transport via ABC system
   ATP [cytosol] + H2O [cytosol] + L-Leucine [extracellular space] → ADP [cytosol] + H+ [cytosol] + L-Leucine [cytosol] + Phosphate [cytosol]
   Genes: (WP_072905062.1 and WP_072905063.1 and WP_072905064.1 and WP_072905065.1 and WP_072908499.1) or (WP_072905063.1 and WP_072908491.1 and WP_072908982.1 and WP_072908983.1 and WP_072908984.1)

29. L lysine transport out via proton antiport reversible
   L-Lysine [cytosol] + H+ [extracellular space] → H+ [cytosol] + L-Lysine [extracellular space]
   Genes: WP_072905352.1

30. Maltose transport via ABC system, EC 3.6.3.19
   ATP [cytosol] + H2O [cytosol] + Maltose [extracellular space] → ADP [cytosol] + H+ [cytosol] + Maltose [cytosol] + Phosphate [cytosol]

31. Magnesium transport in/out via permease (no H+)
   Magnesium [extracellular space] → Magnesium [cytosol]
   Genes: WP_072907497.1 or WP_072909337.1 or WP_072909933.1

32. Sodium proton antiporter (H:NA is 2)
   Sodium [cytosol] + 2 H+ [extracellular space] → 2 H+ [cytosol] + Sodium [extracellular space]
   Genes: WP_072909198.1

33. Ammonia ireversible transport (periplasm)
   H+ [periplasm] + Ammonium [periplasm] → H+ [cytosol] + Ammonium [cytosol]
   Genes: WP_084091966.1

34. Octadecanoate transport via proton symport
   H+ [extracellular space] + Octadecanoate (n-C18:0) [extracellular space] → H+ [cytosol] + Octadecanoate (n-C18:0) [cytosol]
   Genes: WP_072908059.1

35. Octadecanoate transport via proton symport
   H+ [periplasm] + Octadecanoate (n-C18:0) [periplasm] → H+ [cytosol] + Octadecanoate (n-C18:0) [cytosol]
   Genes: WP_084092203.1

36. Octadecenoate transport via proton symport
   H+ [periplasm] + Octadecenoate (n-C18:1) [periplasm] → H+ [cytosol] + Octadecenoate (n-C18:1) [cytosol]
   Genes: WP_084092203.1

37. Pdima translocase
   Phthiocerol dimycocerosate A (Mtb) [cytosol] → Phthiocerol dimycocerosate A (Mtb) [extracellular space]

38. Phosphate transport via ABC system, EC 3.6.3.27
   ATP [cytosol] + H2O [cytosol] + Phosphate [extracellular space] → ADP [cytosol] + H+ [cytosol] + 2 Phosphate [cytosol]
   Genes: WP_072907848.1

39. Phosphate transport in/out via three Na+ symporter
   3 Sodium [extracellular space] + Phosphate [extracellular space] → 3 Sodium [cytosol] + Phosphate [cytosol]
   Genes: WP_072905725.1

40. Inorganic diphosphatase (sodium translocation)
   H2O [cytosol] + Sodium [cytosol] + Diphosphate [cytosol] → H+ [cytosol] + 2 Phosphate [cytosol] + Sodium [extracellular space]
   Genes: WP_072906025.1

41. L-proline transport via ABC system
   ATP [cytosol] + H2O [cytosol] + L-Proline [extracellular space] → ADP [cytosol] + H+ [cytosol] + Phosphate [cytosol] + L-Proline [cytosol]
   Genes: WP_072908814.1 and WP_072908815.1 and WP_072908816.1

42. Raffinose transport in via proton symport
   H+ [extracellular space] + Raffinose [extracellular space] → H+ [cytosol] + Raffinose [cytosol]

43. Ferredoxin:NAD oxidoreductase ( 2 protons traslocation)
   3 H+ [cytosol] + Nicotinamide adenine dinucleotide [cytosol] + Ferredoxin (reduced form 4:2) [cytosol] → Nicotinamide adenine dinucleotide - reduced [cytosol] + 2 H+ [extracellular space] + Ferredoxin (oxidized form 4:2) [cytosol]
   Genes: WP_072909982.1 and WP_072909983.1 and WP_072909984.1 and WP_072909985.1 and WP_072909986.1 and WP_072909987.1

44. Sulfur diffusion
   Sulfur [extracellular space] ⇌ Sulfur [cytosol]
   Genes: none (spontaneous)

45. Thymidine transport in via proton symport
   H+ [extracellular space] + Thymidine [extracellular space] → H+ [cytosol] + Thymidine [cytosol]
   Genes: WP_072909510.1

46. Trehalose  transport via ABC system
   ATP [cytosol] + H2O [cytosol] + Trehalose [extracellular space] → ADP [cytosol] + H+ [cytosol] + Phosphate [cytosol] + Trehalose [cytosol]

47. Tetradecanoate transport via proton symport
   H+ [extracellular space] + Tetradecanoate (n-C14:0) [extracellular space] → H+ [cytosol] + Tetradecanoate (n-C14:0) [cytosol]
   Genes: WP_072908059.1

48. Tetradecanoate transport via proton symport
   H+ [periplasm] + Tetradecanoate (n-C14:0) [periplasm] → H+ [cytosol] + Tetradecanoate (n-C14:0) [cytosol]

49. Uracil transport in via proton symport
   H+ [extracellular space] + Uracil [extracellular space] → H+ [cytosol] + Uracil [cytosol]
   Genes: WP_072906665.1

50. L-valine transport via ABC system
   ATP [cytosol] + H2O [cytosol] + L-Valine [extracellular space] → ADP [cytosol] + H+ [cytosol] + Phosphate [cytosol] + L-Valine [cytosol]
   Genes: (WP_072905062.1 and WP_072905063.1 and WP_072905064.1 and WP_072905065.1 and WP_072908499.1) or (WP_072905063.1 and WP_072908491.1 and WP_072908982.1 and WP_072908983.1 and WP_072908984.1)

51. Nitrite transport in via proton symport, reversible
   H+ [extracellular space] + Nitrite [extracellular space] ⇌ H+ [cytosol] + Nitrite [cytosol]
   Genes: WP_072910130.1

52. Nitrate transport in via nitrite antiport
   Nitrite [cytosol] + Nitrate [extracellular space] → Nitrate [cytosol] + Nitrite [extracellular space]
   Genes: WP_072910130.1

Subsystem: Transport